# C5-Branched dibasic acid metabolism - Neisseria zoodegmatis
KEGG pathway nzo00660
Organism: Neisseria zoodegmatis (Prokaryotes > Bacteria > Betaproteobacteria > Neisseria)
Genes are placed on KEGG's reference pathway by orthology. The organism may not use every step.
Class: Metabolism > Carbohydrate metabolism

Isoleucine biosynthesis, pyruvate => 2-oxobutanoate (module M00535, partly present)
(1) Pyruvate => (R)-2-Methylmalate. Reaction R07399. No gene is listed for this step.
(2) (R)-2-Methylmalate <=> 2-Methylmaleate. (R)-2-Methylmalate <=> 2-Methylmaleate + H2O (R03896, EC 4.2.1.35). Catalysed by 3-isopropylmalate/(R)-2-methylmalate dehydratase large subunit: leuC (SAMEA4504057_1241); 3-isopropylmalate/(R)-2-methylmalate dehydratase small subunit: leuD1 (SAMEA4504057_1243).
(3) 2-Methylmaleate <=> D-erythro-3-Methylmalate. 2-Methylmaleate + H2O <=> D-erythro-3-Methylmalate (R03898, EC 4.2.1.35). Catalysed by 3-isopropylmalate/(R)-2-methylmalate dehydratase large subunit: leuC; 3-isopropylmalate/(R)-2-methylmalate dehydratase small subunit: leuD1.
(4) D-erythro-3-Methylmalate <=> 2-Oxobutanoate. 2-Oxobutanoate + CO2 + NADH + H+ <=> D-erythro-3-Methylmalate + NAD+ (R00994, EC 1.1.1.85). Catalysed by 3-isopropylmalate dehydrogenase: leuB (SAMEA4504057_1304).

Further reactions
  Pyruvate => (S)-2-Acetolactate. (S)-2-Acetolactate + CO2 <=> 2 Pyruvate (R00226, EC 2.2.1.6). Catalysed by acetolactate synthase I/II/III large subunit: ilvI (SAMEA4504057_2060); acetolactate synthase I/III small subunit: ilvH (SAMEA4504057_2059).
